Organism: Rattus norvegicus (translated from human by orthology)
Evidence: text mining, prediction, high-throughput screens or automatic expansion of pathway diagrams; not curated as such by hand

Text-mined or predicted regulation:
Rbpj induces transcription of [this gene product] [ExTRI; PMID 19287095]
Transcription factors without a cited paper, each regulates transcription of [this gene product]: A0A8I5ZMQ8, E2f4, Egr1, Esr1, Foxa1, Gata3, Hnf4a, Mitf, Tfap2c [PAZAR, DoRothEA confidence D]

Target: Mal
Identifier: Q64349
Protein name: Myelin and lymphocyte protein